S-adenosyl-L-methionine biosynthesis in Nocardioides aurantiacus

Class: Amino-acid biosynthesis. Proteins placed by automatic annotation (unreviewed entries).

Sub-pathway: S-adenosyl-L-methionine from L-methionine
Step 1 of 1: methionine adenosyltransferase (EC 2.5.1.6). Genes: metK (EDD33_2111, A0A3N2CUN2)
  L-methionine + ATP + H2O = S-adenosyl-L-methionine + phosphate + diphosphate [RHEA:21080]
